# Chlorocyclohexane and chlorobenzene degradation - Cyanobacterium sp. HL-69
KEGG pathway cyl00361
Organism: Cyanobacterium sp. HL-69 (Prokaryotes > Bacteria > Cyanobacteriota > Cyanobacterium)
Derived from the reference map by orthology, which does not show that the pathway is active here.
Class: Metabolism > Xenobiotics biodegradation and metabolism

Reactions:
  2,5-Dichloro-carboxymethylenebut-2-en-4-olide => 2,5-Dichloro-4-oxohex-2-enedioate. 2,5-Dichloro-carboxymethylenebut-2-en-4-olide + H2O <=> 2,5-Dichloro-4-oxohex-2-enedioate (R06835, EC 3.1.1.45). Catalysed by carboxymethylenebutenolidase: AA637_03610.
  cis-2-Chloro-4-carboxymethylenebut-2-en-1,4-olide => 2-Chloromaleylacetate. cis-2-Chloro-4-carboxymethylenebut-2-en-1,4-olide + H2O <=> 2-Chloromaleylacetate (R05511, EC 3.1.1.45). Catalysed by carboxymethylenebutenolidase: AA637_03610.
  trans-4-Carboxymethylenebut-2-en-4-olide => 2-Maleylacetate. trans-4-Carboxymethylenebut-2-en-4-olide + H2O <=> 2-Maleylacetate (R06838, EC 3.1.1.45). Catalysed by carboxymethylenebutenolidase: AA637_03610.
  cis-4-Carboxymethylenebut-2-en-4-olide => 2-Maleylacetate. cis-4-Carboxymethylenebut-2-en-4-olide + H2O <=> 2-Maleylacetate (R03893, EC 3.1.1.45). Catalysed by carboxymethylenebutenolidase: AA637_03610.
  Protoanemonin => cis-Acetylacrylate. Protoanemonin + H2O <=> cis-Acetylacrylate (R05510, EC 3.1.1.45). Catalysed by carboxymethylenebutenolidase: AA637_03610.
  2,3,5-Trichlorodienelactone => 2,3,5-Trichloromaleylacetate. 2,3,5-Trichlorodienelactone + H2O <=> 2,3,5-Trichloromaleylacetate (R09136, EC 3.1.1.45). Catalysed by carboxymethylenebutenolidase: AA637_03610.
